Organism: Brachybacterium faecium DSM 4810, genome GCF_000023405.1 (Actinomycetota); 1 of 2 orthologous groups of one pathway present.

- AceB, Malate synthase (COG2225; EC 2.3.3.9): BFAE_RS04030 (WP_012804448.1, 543 aa)
  glyoxylate + acetyl-CoA + H2O = (S)-malate + CoA + H(+)
Not found in this genome: AceA (COG2224)

Pathway or system: TCA cycle, glyoxylate bypass.
